Organism: Manihot esculenta
Source: CassavaCyc enzyme list, placed on PMN pathways by enzyme name (computationally predicted pathway/genome database)

Reactions in order:
1. an oxidized electron carrier + glycolate => a reduced two electron carrier + glyoxylate (EC 1.1.99.14)
   enzyme: glycolate dehydrogenase, encoded by Manes.09G041400, Manes.04G076300
2. acetyl-CoA + H2O + glyoxylate => H+ + (S)-malate + coenzyme A (EC 2.3.3.9)
   enzyme: malate synthase A, encoded by Manes.14G054100

Genes (3): Manes.09G041400, Manes.04G076300, Manes.14G054100

This is the pathway glycolate and glyoxylate degradation II

Identifier: GLYOXDEG-PWY
Synonyms: glyoxylate degradation
Pathway class: Glycolate Degradation
Evidence in the reference record: experimental

Summary (from the reference record of this pathway):
General background: Glycolate as an intermediate of the photorespiration pathway as well as glyoxylate an compound involved in the glyoxylate cycle are compounds that can branch off from those pathways. Both compounds are recycled as carbon and energy source in the glycolate and glyoxylate degradation (this pathway) which channels the metabolism towards the TCA cycle II (plants and fungi), the central component of carbohydrate metabolism. About the pathway: The two reactions of this pathway are embedded in other pathways as well (see photorespiration, glyoxylate cycle). The first step is catalyzed by glycolate dehydrogenase, the enzyme that oxidizes glycolate and forms glyoxylate. It has not been ruled out that the enzyme might be involved in other catalytic activities in vivo as well [PMID 14966218]. The second step is carried out by malate synthase, one of the key enzymes in the glyoxylate cycle. The enzyme has been identified in Arabidopsis and shown to be partially dispensable for lipid utilization and gluconeogenesis in Arabidopsis seedlings [PMID 15272001]. Usually the enzyme participates in storage lipid mobilization in germinating seeds and seedlings of higher plants by catalyzing the condensation of glyoxylate and acetyl coenzyme A to form malate [PMID 2914930].
